Organism: Wenyingzhuangia fucanilytica CZ1127, genome GCF_001697185.1 (Bacteroidota); 4 of 8 orthologous groups of one pathway present.

- dxs, Deoxyxylulose-5-phosphate synthase (COG1154; EC 2.2.1.7): AXE80_RS00150 (WP_068823902.1, 597 aa)
  D-glyceraldehyde 3-phosphate + pyruvate + H(+) = 1-deoxy-D-xylulose 5-phosphate + CO2
- pdxA, 4-hydroxy-L-threonine phosphate dehydrogenase PdxA (COG1995; EC 1.1.1.262): AXE80_RS11675 (WP_068827525.1, 345 aa)
  4-(phosphooxy)-L-threonine + NAD(+) = 3-amino-2-oxopropyl phosphate + CO2 + NADH
- pdxJ, Pyridoxine 5'-phosphate synthase PdxJ (COG0854; EC 2.6.99.2): AXE80_RS12970 (WP_068828050.1, 241 aa)
  3-amino-2-oxopropyl phosphate + 1-deoxy-D-xylulose 5-phosphate = pyridoxine 5'-phosphate + phosphate + 2 H2O + H(+)
- pdxH, Pyridoxine/pyridoxamine 5'-phosphate oxidase (COG0259; EC 1.4.3.5): AXE80_RS08790 (WP_068826411.1, 215 aa)
  (1) pyridoxamine 5'-phosphate + O2 + H2O = pyridoxal 5'-phosphate + H2O2 + NH4(+). (2) pyridoxine 5'-phosphate + O2 = pyridoxal 5'-phosphate + H2O2
Not found in this genome: PdxB (COG1052), pdxK (COG2240), SNZ1 (COG0214), SNZ2 (COG0311)

Pathway or system: Pyridoxal phosphate biosynthesis.
